Organism: Oryza sativa Kitaake
Source: MapMan bin assignment (PLAZA 5.0)

GTP-cyclohydrolase (1):
OsKitaake04g296800

Dihydroneopterin aldolase (3):
OsKitaake06g039000, OsKitaake09g198300, OsKitaake08g246400

MapMan bin: Coenzyme metabolism > tetrahydrofolate metabolism > pterin biosynthesis
Identifier: 7.5.2
Parent bin: Coenzyme metabolism > tetrahydrofolate metabolism
Child terms with annotated genes: Coenzyme metabolism > tetrahydrofolate metabolism > pterin biosynthesis > GTP-cyclohydrolase (GCH1) (1); Coenzyme metabolism > tetrahydrofolate metabolism > pterin biosynthesis > dihydroneopterin aldolase (3)
